Organism: Brassica rapa
Source: MapMan bin assignment (PLAZA 5.0)

MICOS complex (8):
BraA01t00066Z BraA02t05125Z BraA03t09889Z BraA07t29189Z BraA07t30670Z BraA07t31392Z BraA08t34298Z BraA08t34777Z

MapMan bin: Lipid metabolism > glycerolipid biosynthesis > phosphatidylethanolamine > mitochondrial phosphatidylserine decarboxylation pathway > membrane juxtaposition-dependent route
Identifier: 5.2.4.3.2
Parent bin: Lipid metabolism > glycerolipid biosynthesis > phosphatidylethanolamine > mitochondrial phosphatidylserine decarboxylation pathway
Child terms with annotated genes: Lipid metabolism > glycerolipid biosynthesis > phosphatidylethanolamine > mitochondrial phosphatidylserine decarboxylation pathway > membrane juxtaposition-dependent route > MICOS complex (8)
